Pathway: FoxO signaling pathway - Dinoponera quadriceps
KEGG pathway dqu04068
Organism: Dinoponera quadriceps (Eukaryotes > Animals > Insects > Hymenoptera)
Genes are placed on KEGG's reference pathway by orthology. The organism may not use every step.
Class: Environmental Information Processing > Signal transduction

The forkhead box O (FOXO) family of transcription factors regulates the expression of genes in cellular physiological events including apoptosis, cell-cycle control, glucose metabolism, oxidative stress resistance, and longevity. A central regulatory mechanism of FOXO proteins is phosphorylation by the serine-threonine kinase Akt/protein kinase B (Akt/PKB), downstream of phosphatidylinositol 3-kinase (PI3K), in response to insulin or several growth factors. Phosphorylation at three conserved residues results in the export of FOXO proteins from the nucleus to the cytoplasm, thereby decreasing expression of FOXO target genes. In contrast, the stress-activated c-Jun N-terminal kinase (JNK) and the energy sensing AMP-activated protein kinase (AMPK), upon oxidative and nutrient stress stimuli phosphorylate and activate FoxOs. Aside from PKB, JNK and AMPK, FOXOs are regulated by multiple players through several post-translational modifications, including phosphorylation, but also acetylation, methylation and ubiquitylation.

Interactions and regulation (reference wiring, genes placed by orthology):
Key: -> activation, -| inhibition, => induced expression, =| repressed expression, --- binding, -+- dissociation, ..> indirect effect, -/- lost interaction, ... state change.
babo -> Smox
ADP -> Lkb1
Lkb1 -> AMPKalpha/alc/SNF4Agamma; foxo (phosphorylation)
AMPKalpha/alc/SNF4Agamma -> foxo (phosphorylation)
AMP -> Lkb1
Med/106750394 [SMAD4] -> Smox
bsk -> foxo (phosphorylation)
nmo -| foxo (phosphorylation)
106752149 [HOMER]/106752136 [HOMER] -> Pi3K92E/Pi3K21B (indirect effect)
Pi3K92E/Pi3K21B -> Phosphatidylinositol-3,4,5-trisphosphate
Phosphatidylinositol-3,4,5-trisphosphate -> Pdk1
Pdk1 -> IKKbeta; Akt (phosphorylation)
Akt -> IKKbeta (phosphorylation)
Akt -| foxo (phosphorylation)
IKKbeta -| foxo (phosphorylation)
IKKbeta -| Pten
Pten -| Phosphatidylinositol-3,4,5-trisphosphate (dephosphorylation)
chico -> Pi3K92E/Pi3K21B
106751692 [P38] -> foxo (phosphorylation)
106741683 [CDK2]/106744232 [CDK2] -| foxo (phosphorylation)
Art1 -> foxo (methylation)
Usp7 -| foxo
foxo => CycB3; CycD; CycG; 106749026 [CDKN1B]; polo/SAK/106751944 [PLK2]; 106741302 [GADD45]; BNIP3; Atg12; Atg8a; Cat; Sod2; tefu; 106745389 [pckA]; 106744655 [FBXO25_32]
Egfr -> drk
drk -> Sos
Sos -> Ras85D
Ras85D -> Raf
Raf -> Dsor1 (phosphorylation)
Dsor1 -> rl (phosphorylation)
rl -| foxo (phosphorylation)

Genes:
babo (106742458): TGF-beta receptor type-1 isoform X1 [K04674; EC 2.7.11.30]
106750394: mothers against decapentaplegic homolog 4-like [K04501]
Med (106746140): mothers against decapentaplegic homolog 4-like [K04501]
Smox (106747646): mothers against decapentaplegic homolog 3 [K23605]
Lkb1 (106745276): serine/threonine-protein kinase STK11 isoform X1 [K07298; EC 2.7.11.1]
AMPKalpha (106747619): 5'-AMP-activated protein kinase catalytic subunit alpha-2 [K07198; EC 2.7.11.31]
alc (106743034): 5'-AMP-activated protein kinase subunit beta-2 [K07199]
SNF4Agamma (106743610): dentin sialophosphoprotein [K07200]
nmo (106747450): serine/threonine-protein kinase NLK [K04468; EC 2.7.11.24]
Skp2 (106744145): S-phase kinase-associated protein 2 isoform X1 [K03875]
106745814: CREB-binding protein isoform X1 [K04498; EC 2.3.1.48]
Sirt1 (106741183): NAD-dependent protein deacetylase sirtuin-1 [K11411; EC 2.3.1.286]
Usp7 (106743254): ubiquitin carboxyl-terminal hydrolase 7 isoform X1 [K11838; EC 3.4.19.12]
bsk (106748609): stress-activated protein kinase JNK isoform X1 [K04440; EC 2.7.11.24]
106741669: insulin-like growth factor I [K05459]
106750697: LIRP-like [K04526]
chico (106741422): insulin receptor substrate 1 isoform X1 [K16172]
Pi3K92E (106746788): phosphatidylinositol 4,5-bisphosphate 3-kinase catalytic subunit delta isoform [K00922; EC 2.7.1.153]
Pi3K21B (106748226): phosphatidylinositol 3-kinase regulatory subunit alpha isoform X1 [K02649]
Pdk1 (106741613): 3-phosphoinositide-dependent protein kinase 1 isoform X1 [K06276; EC 2.7.11.1]
IKKbeta (106748819): inhibitor of nuclear factor kappa-B kinase subunit alpha-like isoform X1 [K07209; EC 2.7.11.10]
Pten (106748504): phosphatidylinositol 3,4,5-trisphosphate 3-phosphatase and dual-specificity protein phosphatase PTEN isoform X1 [K01110; EC 3.1.3.16, 3.1.3.48, 3.1.3.67]
Akt (106747596): RAC-beta serine/threonine-protein kinase B-like isoform X1 [K04456; EC 2.7.11.1]
foxo (106748843): forkhead box protein O isoform X1 [K09408]
106752149: homer protein homolog 1-like [K15010]
106752136: homer protein homolog 2-like [K15010]
Egfr (106742590): epidermal growth factor receptor isoform X1 [K04361; EC 2.7.10.1]
drk (106749264): protein enhancer of sevenless 2B [K04364]
Sos (106745217): protein son of sevenless [K03099]
Ras85D (106740784): ras-like protein 1 [K07827]
Raf (106748587): raf homolog serine/threonine-protein kinase phl [K04365; EC 2.7.11.1]
Dsor1 (106745029): dual specificity mitogen-activated protein kinase kinase dSOR1 isoform X1 [K04368; EC 2.7.12.2]
rl (106749090): mitogen-activated protein kinase 1 isoform X1 [K04371; EC 2.7.11.24]
106751692: mitogen-activated protein kinase 14B-like [K04441; EC 2.7.11.24]
106741683: cyclin-dependent kinase 2-like [K02206; EC 2.7.11.22]
106744232: cyclin-dependent kinase 2-like [K02206; EC 2.7.11.22]
Art1 (106742490): protein arginine N-methyltransferase 1-like [K11434; EC 2.1.1.319]
106741539: fork head domain transcription factor slp2-like [K09385]
CycB3 (106748104): G2/mitotic-specific cyclin-B3 [K21771]
CycD (106748961): G1/S-specific cyclin-D2 [K10151]
CycG (106740973): cyclin-G2 [K10146]
106749026: uncharacterized protein LOC106749026 isoform X1 [K06624]
polo (106740832): serine/threonine-protein kinase polo [K06631; EC 2.7.11.21]
106751944: serine/threonine-protein kinase PLK1-like isoform X1 [K08861; EC 2.7.11.21]
SAK (106740673): serine/threonine-protein kinase PLK4 [K08863; EC 2.7.11.21]
106741302: uncharacterized protein LOC106741302 [K04402]
BNIP3 (106749755): BCL2/adenovirus E1B 19 kDa protein-interacting protein 3 [K15464]
Atg12 (106745244): autophagy protein 12-like isoform X1 [K08336]
Atg8a (106743252): gamma-aminobutyric acid receptor-associated protein [K08341]
Cat (106748401): catalase [K03781; EC 1.11.1.6]
Sod2 (106741391): superoxide dismutase [Mn], mitochondrial [K04564; EC 1.15.1.1]
tefu (106743590): serine-protein kinase ATM [K04728; EC 2.7.11.1]
106745389: phosphoenolpyruvate carboxykinase [GTP]-like [K01596; EC 4.1.1.32]
106744655: F-box only protein 32 [K10305]

Compounds on the reference map, across all species:
ADP; AMP; L-Glutamate; D-Glucose; Phosphatidylinositol-3,4,5-trisphosphate

Related pathways:
Glycolysis / Gluconeogenesis; Citrate cycle (TCA cycle); Oxidative phosphorylation; Ubiquitin mediated proteolysis; Autophagy - animal; TGF-beta signaling pathway
